One subsystem of EMBL GEMs Leptospira wolffii serovar Khorat str Khorat H2, a genome-scale metabolic model of Leptospira wolffii serovar Khorat str Khorat H2: 4 reactions and 2 genes.
The model file names no subsystems; reactions are grouped by the subsystem or pathway that their identifiers have in BiGG, VMH, KEGG or MetaCyc, so a group may be only a fragment of its pathway.

1. Nicotinamide ribonucleotide phosphohydrolase, EC 3.1.3.5
   H2O + NMN => Phosphate + N Ribosylnicotinamide C11H15N2O5  (cytosol)
   Genes: WP_016544476.1 or WP_016546201.1

2. Nucleotide phosphatase, EC 2.4.2.1
   H+ + Nicotinate + Alpha-D-Ribose 1-phosphate => Phosphate + Nicotinate D-ribonucleoside  (cytosol)

3. Nicotinate D-ribonucleotide synthase (ATP), EC 2.7.1.173
   ATP + Nicotinate D-ribonucleoside => ADP + H+ + Nicotinate D-ribonucleotide  (cytosol)
   Genes: WP_016544476.1

4. 5'-nucleotidase, EC 3.1.3.5
   H2O + Nicotinate D-ribonucleotide => Phosphate + Nicotinate D-ribonucleoside  (cytosol)
   Genes: WP_016546201.1

Genes: WP_016544476.1, WP_016546201.1

Subsystem: NAD Metabolism